A KEGG organism pathway
Organism: Campylobacter helveticus (Prokaryotes > Bacteria > Campylobacterota > Campylobacter)
The steps and any description are KEGG's general ones. This genome's genes are matched to them by orthology.

[Reaction sequence 1 (genes listed for only part of it)]
(1) Pyruvate => (S)-2-Acetolactate. Reaction R00226. No gene is listed for this step.
(2) (S)-2-Acetolactate <=> 3-Hydroxy-3-methyl-2-oxobutanoic acid (R05071, EC 1.1.1.86). Catalysed by ketol-acid reductoisomerase: ilvC (CHELV3228_0871).
(3) 3-Hydroxy-3-methyl-2-oxobutanoic acid <=> (R)-2,3-Dihydroxy-3-methylbutanoate. (R)-2,3-Dihydroxy-3-methylbutanoate + NADP+ <=> 3-Hydroxy-3-methyl-2-oxobutanoic acid + NADPH + H+ (R04440, EC 1.1.1.86). Catalysed by ketol-acid reductoisomerase: ilvC.
* Alternative to steps 2-3: (S)-2-Acetolactate => (R)-2,3-Dihydroxy-3-methylbutanoate. (R)-2,3-Dihydroxy-3-methylbutanoate + NADP+ <=> (S)-2-Acetolactate + NADPH + H+ (R04439, EC 1.1.1.86). Catalysed by ketol-acid reductoisomerase: ilvC.
(4) (R)-2,3-Dihydroxy-3-methylbutanoate => 3-Methyl-2-oxobutanoic acid. Reaction R04441. No gene is listed for this step.
(5) 3-Methyl-2-oxobutanoic acid => L-Valine. L-Valine + 2-Oxoglutarate <=> 3-Methyl-2-oxobutanoic acid + L-Glutamate (R01214, EC 2.6.1.42). Catalysed by branched-chain amino acid aminotransferase: ilvE (CHELV3228_1634).
(6) New starting compound: 2-Oxobutanoate => (S)-2-Aceto-2-hydroxybutanoate. Reaction R08648. No gene is listed for this step.
(7) (S)-2-Aceto-2-hydroxybutanoate <=> (R)-3-Hydroxy-3-methyl-2-oxopentanoate (R05069, EC 1.1.1.86). Catalysed by ketol-acid reductoisomerase: ilvC.
(8) (R)-3-Hydroxy-3-methyl-2-oxopentanoate <=> (R)-2,3-Dihydroxy-3-methylpentanoate. (R)-2,3-Dihydroxy-3-methylpentanoate + NADP+ <=> (R)-3-Hydroxy-3-methyl-2-oxopentanoate + NADPH + H+ (R05068, EC 1.1.1.86). Catalysed by ketol-acid reductoisomerase: ilvC.
(9) (R)-2,3-Dihydroxy-3-methylpentanoate => (S)-3-Methyl-2-oxopentanoic acid. Reaction R05070. No gene is listed for this step.
(10) (S)-3-Methyl-2-oxopentanoic acid => L-Isoleucine. L-Isoleucine + 2-Oxoglutarate <=> (S)-3-Methyl-2-oxopentanoic acid + L-Glutamate (R02199, EC 2.6.1.42). Catalysed by branched-chain amino acid aminotransferase: ilvE.

[Further reactions]
* 3-Methyl-2-oxobutanoic acid + Acetyl-CoA => alpha-Isopropylmalate. alpha-Isopropylmalate + CoA <=> Acetyl-CoA + 3-Methyl-2-oxobutanoic acid + H2O (R01213, EC 2.3.3.13). Catalysed by 2-isopropylmalate synthase: CHELV3228_1465.
* L-Leucine <=> 4-Methyl-2-oxopentanoate. L-Leucine + 2-Oxoglutarate <=> 4-Methyl-2-oxopentanoate + L-Glutamate (R01090, EC 2.6.1.42). Catalysed by branched-chain amino acid aminotransferase: ilvE.

The pathway described above: Valine, leucine and isoleucine biosynthesis - Campylobacter helveticus
KEGG pathway chv00290
Class: Metabolism > Amino acid metabolism
